Nitrogen metabolism in Emergomyces pasteurianus Ep9510

Class: Energy metabolism. Proteins placed by automatic annotation (unreviewed entries).

Member: glutamate synthase (NADH) (EC 1.4.1.14). Genes: AJ78_00044 (A0A1J9QVZ4)
  2 L-glutamate + NAD(+) = L-glutamine + 2-oxoglutarate + NADH + H(+) [RHEA:13753]
